A KEGG organism pathway
Organism: Antarcticibacterium arcticum (Prokaryotes > Bacteria > Bacteroidota > Antarcticibacterium)
Genes are placed on KEGG's reference pathway by orthology. The organism may not use every step.

Reactions:
* Cyclohexane-1-carboxylate => trans-4-Hydroxycyclohexanecarboxylate. Cyclohexane-1-carboxylate + 2 Reduced ferredoxin + Oxygen + 2 H+ <=> trans-4-Hydroxycyclohexanecarboxylate + 2 Oxidized ferredoxin + H2O (R13327, EC 1.14.15.40). Catalysed by 3-phenylpropionate/trans-cinnamate dioxygenase ferredoxin reductase component: FK178_11035.
* Catechol => 2-Hydroxymuconate semialdehyde. Catechol + Oxygen <=> 2-Hydroxymuconate semialdehyde (R00816, EC 1.13.11.2). Catalysed by catechol 2,3-dioxygenase: FK178_01180.
* 3-Oxoadipyl-CoA => Succinyl-CoA + Acetyl-CoA. Succinyl-CoA + Acetyl-CoA <=> CoA + 3-Oxoadipyl-CoA (R00829, EC 2.3.1.16). Catalysed by acetyl-CoA acyltransferase: FK178_05880.
* 3,4-Dihydroxybenzoate => 3-Carboxy-cis,cis-muconate. 3,4-Dihydroxybenzoate + Oxygen <=> 3-Carboxy-cis,cis-muconate (R01631, EC 1.13.11.3). Catalysed by protocatechuate 3,4-dioxygenase, beta subunit: FK178_10275.
* 3-Hydroxypimeloyl-CoA => 3-Oxopimeloyl-CoA. 3-Hydroxypimeloyl-CoA + NAD+ <=> 3-Oxopimeloyl-CoA + NADH + H+ (R05305, EC 1.1.1.35). Catalysed by 3-hydroxyacyl-CoA dehydrogenase: FK178_05870.
* 3-Oxopimeloyl-CoA => Glutaryl-CoA. 3-Oxopimeloyl-CoA + CoA <=> Glutaryl-CoA + Acetyl-CoA (R05586, EC 2.3.1.16). Catalysed by acetyl-CoA acyltransferase: FK178_05880.
* Glutaryl-CoA => Crotonoyl-CoA. Glutaryl-CoA + Electron-transferring flavoprotein <=> Crotonoyl-CoA + Reduced electron-transferring flavoprotein + CO2 (R02488, EC 1.3.8.6). Catalysed by glutaryl-CoA dehydrogenase: FK178_14040, FK178_09375.
* (S)-3-Hydroxybutanoyl-CoA => Acetoacetyl-CoA. (S)-3-Hydroxybutanoyl-CoA + NADP+ <=> Acetoacetyl-CoA + NADPH + H+ (R01976, EC 1.1.1.157). Catalysed by 3-hydroxybutyryl-CoA dehydrogenase: FK178_01100.
* Acetoacetyl-CoA => Acetyl-CoA. 2 Acetyl-CoA <=> CoA + Acetoacetyl-CoA (R00238, EC 2.3.1.16, 2.3.1.9). Catalysed by acetyl-CoA C-acetyltransferase: FK178_04710; acetyl-CoA acyltransferase: FK178_05880.
* 3-Sulfocatechol => 2-Hydroxymuconate. 3-Sulfocatechol + Oxygen + H2O <=> 2-Hydroxymuconate + Sulfite (R07795, EC 1.13.11.2). Catalysed by catechol 2,3-dioxygenase: FK178_01180.

The pathway described above: Benzoate degradation - Antarcticibacterium arcticum
KEGG pathway anp00362
Class: Metabolism > Xenobiotics biodegradation and metabolism
